Valine, leucine and isoleucine degradation - Luteipulveratus mongoliensis
KEGG pathway lmoi00280
Organism: Luteipulveratus mongoliensis (Prokaryotes > Bacteria > Actinomycetota > Luteipulveratus)
Projected from a reference pathway through KEGG orthologs, so not all of it need apply to this organism.
Class: Metabolism > Amino acid metabolism

Propanoyl-CoA metabolism, propanoyl-CoA => succinyl-CoA (module M00741, complete in this genome):
1) Propanoyl-CoA => (S)-Methylmalonyl-CoA. ATP + Propanoyl-CoA + HCO3- <=> ADP + Orthophosphate + (S)-Methylmalonyl-CoA (R01859, EC 6.4.1.3). Catalysed by acetyl-CoA/propionyl-CoA/long-chain acyl-CoA carboxylase, biotin carboxylase, biotin carboxyl carrier protein: VV02_05805, VV02_10300; acetyl-CoA/propionyl-CoA carboxylase carboxyl transferase subunit: VV02_13285; propionyl-CoA/long-chain acyl-CoA carboxylase carboxyl transferase subunit: VV02_10420.
2) (S)-Methylmalonyl-CoA <=> (R)-Methylmalonyl-CoA. (R)-Methylmalonyl-CoA <=> (S)-Methylmalonyl-CoA (R02765, EC 5.1.99.1). Catalysed by methylmalonyl-CoA/ethylmalonyl-CoA epimerase: VV02_19375.
3) (R)-Methylmalonyl-CoA <=> Succinyl-CoA (R00833, EC 5.4.99.2). Catalysed by methylmalonyl-CoA mutase: VV02_13015, VV02_13020.

Leucine degradation, leucine => acetoacetate + acetyl-CoA (module M00036, partly present):
1) L-Leucine <=> 4-Methyl-2-oxopentanoate. L-Leucine + 2-Oxoglutarate <=> 4-Methyl-2-oxopentanoate + L-Glutamate (R01090, EC 2.6.1.42). Catalysed by branched-chain amino acid aminotransferase: VV02_14995, VV02_18925.
2) 4-Methyl-2-oxopentanoate + Enzyme N6-(lipoyl)lysine => [Dihydrolipoyllysine-residue (2-methylpropanoyl)transferase] S-(3-methylbutanoyl)dihydrolipoyllysine. 4-Methyl-2-oxopentanoate + Thiamin diphosphate <=> 3-Methyl-1-hydroxybutyl-ThPP + CO2 (R07601, EC 1.2.4.4). Catalysed by 2-oxoisovalerate dehydrogenase E1 component subunit alpha: VV02_04910, VV02_25225; 2-oxoisovalerate dehydrogenase E1 component subunit beta: VV02_04905, VV02_25220. Then: 3-Methyl-1-hydroxybutyl-ThPP + Enzyme N6-(lipoyl)lysine <=> [Dihydrolipoyllysine-residue (2-methylpropanoyl)transferase] S-(3-methylbutanoyl)dihydrolipoyllysine + Thiamin diphosphate (R07602, EC 1.2.4.4). Catalysed by 2-oxoisovalerate dehydrogenase E1 component subunit alpha: VV02_04910, VV02_25225; 2-oxoisovalerate dehydrogenase E1 component subunit beta: VV02_04905, VV02_25220.
3) [Dihydrolipoyllysine-residue (2-methylpropanoyl)transferase] S-(3-methylbutanoyl)dihydrolipoyllysine => 3-Methylbutanoyl-CoA + Enzyme N6-(dihydrolipoyl)lysine. 3-Methylbutanoyl-CoA + Enzyme N6-(dihydrolipoyl)lysine <=> CoA + [Dihydrolipoyllysine-residue (2-methylpropanoyl)transferase] S-(3-methylbutanoyl)dihydrolipoyllysine (R04097, EC 2.3.1.168). Catalysed by 2-oxoisovalerate dehydrogenase E2 component (dihydrolipoyl transacylase): VV02_04900, VV02_25215.
4) Enzyme N6-(dihydrolipoyl)lysine => Enzyme N6-(lipoyl)lysine. Enzyme N6-(dihydrolipoyl)lysine + NAD+ <=> Enzyme N6-(lipoyl)lysine + NADH + H+ (R07618, EC 1.8.1.4). Catalysed by dihydrolipoyl dehydrogenase: VV02_13565, VV02_17155.
5) From the product of step 3: 3-Methylbutanoyl-CoA => 3-Methylcrotonyl-CoA. 3-Methylbutanoyl-CoA + FAD <=> 3-Methylcrotonyl-CoA + FADH2 (R04095, EC 1.3.8.7). Catalysed by acyl-CoA dehydrogenase: VV02_12750, VV02_17605, VV02_22045.
6) 3-Methylcrotonyl-CoA => 3-Methylglutaconyl-CoA. Reaction R04138. No gene is listed for this step.
7) 3-Methylglutaconyl-CoA <=> (S)-3-Hydroxy-3-methylglutaryl-CoA. Reaction R02085. No gene is listed for this step.
8) (S)-3-Hydroxy-3-methylglutaryl-CoA => Acetoacetate. (S)-3-Hydroxy-3-methylglutaryl-CoA <=> Acetyl-CoA + Acetoacetate (R01360, EC 4.1.3.4). Catalysed by hydroxymethylglutaryl-CoA lyase: VV02_22250.

Further reactions:
  3-Methyl-2-oxobutanoic acid + Thiamin diphosphate => 2-Methyl-1-hydroxypropyl-ThPP. 3-Methyl-2-oxobutanoic acid + Thiamin diphosphate <=> 2-Methyl-1-hydroxypropyl-ThPP + CO2 (R07599, EC 1.2.4.4). Catalysed by 2-oxoisovalerate dehydrogenase E1 component subunit alpha: VV02_04910, VV02_25225; 2-oxoisovalerate dehydrogenase E1 component subunit beta: VV02_04905, VV02_25220.
  2-Methyl-1-hydroxypropyl-ThPP + Enzyme N6-(lipoyl)lysine <=> [Dihydrolipoyllysine-residue (2-methylpropanoyl)transferase] S-(2-methylpropanoyl)dihydrolipoyllysine + Thiamin diphosphate (R07600, EC 1.2.4.4). Catalysed by 2-oxoisovalerate dehydrogenase E1 component subunit alpha: VV02_04910, VV02_25225; 2-oxoisovalerate dehydrogenase E1 component subunit beta: VV02_04905, VV02_25220.
  (S)-3-Methyl-2-oxopentanoic acid + Thiamin diphosphate => 2-Methyl-1-hydroxybutyl-ThPP. (S)-3-Methyl-2-oxopentanoic acid + Thiamin diphosphate <=> 2-Methyl-1-hydroxybutyl-ThPP + CO2 (R07603, EC 1.2.4.4). Catalysed by 2-oxoisovalerate dehydrogenase E1 component subunit alpha: VV02_04910, VV02_25225; 2-oxoisovalerate dehydrogenase E1 component subunit beta: VV02_04905, VV02_25220.
  Enzyme N6-(lipoyl)lysine + 2-Methyl-1-hydroxybutyl-ThPP => [Dihydrolipoyllysine-residue (2-methylpropanoyl)transferase] S-(2-methylbutanoyl)dihydrolipoyllysine + Thiamin diphosphate. 2-Methyl-1-hydroxybutyl-ThPP + Enzyme N6-(lipoyl)lysine <=> [Dihydrolipoyllysine-residue (2-methylpropanoyl)transferase] S-(2-methylbutanoyl)dihydrolipoyllysine + Thiamin diphosphate (R07604, EC 1.2.4.4). Catalysed by 2-oxoisovalerate dehydrogenase E1 component subunit alpha: VV02_04910, VV02_25225; 2-oxoisovalerate dehydrogenase E1 component subunit beta: VV02_04905, VV02_25220.
  [Dihydrolipoyllysine-residue (2-methylpropanoyl)transferase] S-(2-methylbutanoyl)dihydrolipoyllysine => (S)-2-Methylbutanoyl-CoA + Enzyme N6-(dihydrolipoyl)lysine. (S)-2-Methylbutanoyl-CoA + Enzyme N6-(dihydrolipoyl)lysine <=> CoA + [Dihydrolipoyllysine-residue (2-methylpropanoyl)transferase] S-(2-methylbutanoyl)dihydrolipoyllysine (R03174, EC 2.3.1.168). Catalysed by 2-oxoisovalerate dehydrogenase E2 component (dihydrolipoyl transacylase): VV02_04900, VV02_25215.
  (S)-2-Methylbutanoyl-CoA => 2-Methylbut-2-enoyl-CoA. (S)-2-Methylbutanoyl-CoA + Acceptor <=> 2-Methylbut-2-enoyl-CoA + Reduced acceptor (R03172, EC 1.3.8.5, 1.3.8.7). Catalysed by acyl-CoA dehydrogenase: VV02_12750, VV02_17605, VV02_22045; short-chain 2-methylacyl-CoA dehydrogenase: VV02_10345.
  2-Methylbut-2-enoyl-CoA => (2S,3S)-3-Hydroxy-2-methylbutanoyl-CoA. (2S,3S)-3-Hydroxy-2-methylbutanoyl-CoA <=> 2-Methylbut-2-enoyl-CoA + H2O (R04204, EC 4.2.1.17). Catalysed by enoyl-CoA hydratase: VV02_19145; 3-hydroxyacyl-CoA dehydrogenase / enoyl-CoA hydratase / 3-hydroxybutyryl-CoA epimerase: VV02_00105.
  (2S,3S)-3-Hydroxy-2-methylbutanoyl-CoA <=> 2-Methylacetoacetyl-CoA. (2S,3S)-3-Hydroxy-2-methylbutanoyl-CoA + NAD+ <=> 2-Methylacetoacetyl-CoA + NADH + H+ (R04203, EC 1.1.1.35). Catalysed by 3-hydroxyacyl-CoA dehydrogenase / enoyl-CoA hydratase / 3-hydroxybutyryl-CoA epimerase: VV02_00105.
  2-Methylacetoacetyl-CoA => Propanoyl-CoA + Acetyl-CoA. Propanoyl-CoA + Acetyl-CoA <=> CoA + 2-Methylacetoacetyl-CoA (R00927, EC 2.3.1.16). Catalysed by acetyl-CoA acyltransferase: VV02_16280.
  Acetyl-CoA <=> Acetoacetyl-CoA. 2 Acetyl-CoA <=> CoA + Acetoacetyl-CoA (R00238, EC 2.3.1.16, 2.3.1.9). Catalysed by acetyl-CoA C-acetyltransferase: VV02_00110, VV02_08990, VV02_19370, VV02_21645; acetyl-CoA acyltransferase: VV02_16280.
  [Dihydrolipoyllysine-residue (2-methylpropanoyl)transferase] S-(2-methylpropanoyl)dihydrolipoyllysine => 2-Methylpropanoyl-CoA + Enzyme N6-(dihydrolipoyl)lysine. 2-Methylpropanoyl-CoA + Enzyme N6-(dihydrolipoyl)lysine <=> CoA + [Dihydrolipoyllysine-residue (2-methylpropanoyl)transferase] S-(2-methylpropanoyl)dihydrolipoyllysine (R02662, EC 2.3.1.168). Catalysed by 2-oxoisovalerate dehydrogenase E2 component (dihydrolipoyl transacylase): VV02_04900, VV02_25215.
  2-Methylpropanoyl-CoA => 2-Methylprop-2-enoyl-CoA. 2-Methylpropanoyl-CoA + Acceptor <=> 2-Methylprop-2-enoyl-CoA + Reduced acceptor (R02661, EC 1.3.8.5, 1.3.8.7). Catalysed by acyl-CoA dehydrogenase: VV02_12750, VV02_17605, VV02_22045; short-chain 2-methylacyl-CoA dehydrogenase: VV02_10345.
  2-Methylprop-2-enoyl-CoA => (S)-3-Hydroxyisobutyryl-CoA. 2-Methylprop-2-enoyl-CoA + H2O <=> (S)-3-Hydroxyisobutyryl-CoA (R04224, EC 4.2.1.17). Catalysed by enoyl-CoA hydratase: VV02_19145; 3-hydroxyacyl-CoA dehydrogenase / enoyl-CoA hydratase / 3-hydroxybutyryl-CoA epimerase: VV02_00105.
  (S)-Methylmalonate semialdehyde => Methylmalonate. (S)-Methylmalonate semialdehyde + NAD+ + H2O <=> Methylmalonate + NADH + H+ (R03869, EC 1.2.1.3). Catalysed by aldehyde dehydrogenase (NAD+): VV02_05065, VV02_10170.
  3-Methylcrotonyl-CoA <=> 3-Hydroxyisovaleryl-CoA. 3-Hydroxyisovaleryl-CoA <=> 3-Methylcrotonyl-CoA + H2O (R04137, EC 4.2.1.17). Catalysed by enoyl-CoA hydratase: VV02_19145; 3-hydroxyacyl-CoA dehydrogenase / enoyl-CoA hydratase / 3-hydroxybutyryl-CoA epimerase: VV02_00105.
  Acetoacetate <=> Acetoacetyl-CoA. Succinyl-CoA + Acetoacetate <=> Succinate + Acetoacetyl-CoA (R00410, EC 2.8.3.5). Catalysed by 3-oxoacid CoA-transferase subunit A: VV02_10525; 3-oxoacid CoA-transferase subunit B: VV02_10520.
  L-Valine <=> 3-Methyl-2-oxobutanoic acid. L-Valine + 2-Oxoglutarate <=> 3-Methyl-2-oxobutanoic acid + L-Glutamate (R01214, EC 2.6.1.42). Catalysed by branched-chain amino acid aminotransferase: VV02_14995, VV02_18925.
  2-Methyl-3-oxopropanoate => Propanoyl-CoA. 2-Methyl-3-oxopropanoate + CoA + NAD+ <=> Propanoyl-CoA + CO2 + NADH + H+ (R00922, EC 1.2.1.27). Catalysed by malonate-semialdehyde dehydrogenase (acetylating) / methylmalonate-semialdehyde dehydrogenase: VV02_18455.
  L-Isoleucine <=> (S)-3-Methyl-2-oxopentanoic acid. L-Isoleucine + 2-Oxoglutarate <=> (S)-3-Methyl-2-oxopentanoic acid + L-Glutamate (R02199, EC 2.6.1.42). Catalysed by branched-chain amino acid aminotransferase: VV02_14995, VV02_18925.
  L-3-Aminoisobutanoate <=> (S)-Methylmalonate semialdehyde. L-3-Aminoisobutanoate + 2-Oxoglutarate <=> (S)-Methylmalonate semialdehyde + L-Glutamate (R04188, EC 2.6.1.22). Catalysed by 4-aminobutyrate aminotransferase / (S)-3-amino-2-methylpropionate transaminase / 5-aminovalerate transaminase: VV02_19895.

Modules complete in this genome:
  Propanoyl-CoA metabolism, propanoyl-CoA => succinyl-CoA (M00741)
